Pathway: Nicotinate and nicotinamide metabolism - Actinomyces howellii
KEGG pathway ahw00760
Organism: Actinomyces howellii (Prokaryotes > Bacteria > Actinomycetota > Actinomyces)
The steps and any description are KEGG's general ones. This genome's genes are matched to them by orthology.
Class: Metabolism > Metabolism of cofactors and vitamins

[Reactions]
- Nicotinate D-ribonucleotide <=> Deamino-NAD+. ATP + Nicotinate D-ribonucleotide <=> Diphosphate + Deamino-NAD+ (R03005, EC 2.7.7.1, 2.7.7.18). Catalysed by nicotinate-nucleotide adenylyltransferase: nadD (NCTC11636_00137); HTH-type transcriptional regulator, transcriptional repressor of NAD biosynthesis genes: nadR (NCTC11636_00540).
- Deamino-NAD+ => NAD+. ATP + Deamino-NAD+ + L-Glutamine + H2O <=> AMP + Diphosphate + NAD+ + L-Glutamate (R00257, EC 6.3.5.1). Catalysed by NAD+ synthase (glutamine-hydrolysing): nadE (NCTC11636_02031).
- Succinate semialdehyde => Succinate. Succinate semialdehyde + NAD+ + H2O <=> Succinate + NADH + H+ (R00713, EC 1.2.1.16). Catalysed by succinate-semialdehyde dehydrogenase / glutarate-semialdehyde dehydrogenase: gabD (NCTC11636_00343).
- Succinate semialdehyde => Succinate. Succinate semialdehyde + NADP+ + H2O <=> Succinate + NADPH + H+ (R00714, EC 1.2.1.16, 1.2.1.79). Catalysed by succinate-semialdehyde dehydrogenase / glutarate-semialdehyde dehydrogenase: gabD.
- Nicotinate D-ribonucleotide <=> Nicotinate. Nicotinate D-ribonucleotide + Diphosphate + ADP + Orthophosphate <=> Nicotinate + 5-Phospho-alpha-D-ribose 1-diphosphate + ATP + H2O + H+ (R01724, EC 6.3.4.21). Catalysed by nicotinate phosphoribosyltransferase: NCTC11636_00008.
- Nicotinate D-ribonucleotide => Nicotinate D-ribonucleoside. Nicotinate D-ribonucleotide + H2O <=> Nicotinate D-ribonucleoside + Orthophosphate (R03346, EC 3.1.3.5). Catalysed by 5'-nucleotidase: yfkN (NCTC11636_01393).
- Nicotinate D-ribonucleoside <=> Nicotinate. Nicotinate D-ribonucleoside + Orthophosphate <=> Nicotinate + alpha-D-Ribose 1-phosphate + H+ (R02295, EC 2.4.2.1). Catalysed by purine-nucleoside phosphorylase: NCTC11636_01852, punA (NCTC11636_02561); purine-nucleoside phosphorylase: deoD (NCTC11636_00153).
- Deamino-NAD+ => Nicotinate D-ribonucleotide. Deamino-NAD+ + H2O <=> AMP + Nicotinate D-ribonucleotide (R03004, EC 3.6.1.22). Catalysed by NAD+ diphosphatase: nudC (NCTC11636_02552).
- Nicotinamide => Nicotinate. Nicotinamide + H2O <=> Nicotinate + Ammonia (R01268, EC 3.5.1.19). Catalysed by nicotinamidase/pyrazinamidase: NCTC11636_02128.
- NAD+ => Nicotinamide D-ribonucleotide. NAD+ + H2O <=> AMP + Nicotinamide D-ribonucleotide (R00103, EC 3.6.1.22). Catalysed by NAD+ diphosphatase: nudC.
- Nicotinamide D-ribonucleotide <=> NAD+. ATP + Nicotinamide D-ribonucleotide <=> Diphosphate + NAD+ (R00137, EC 2.7.7.1, 2.7.7.18). Catalysed by nicotinate-nucleotide adenylyltransferase: nadD; HTH-type transcriptional regulator, transcriptional repressor of NAD biosynthesis genes: nadR.
- NAD+ => NADP+. ATP + NAD+ <=> ADP + NADP+ (R00104, EC 2.7.1.23). Catalysed by NAD+ kinase: ppnK (NCTC11636_00652).
- NAD+ <=> NADP+. NADPH + NAD+ + H+ <=> NADP+ + NADH + H+ (R13176, EC 7.1.1.1). Catalysed by proton-translocating NAD(P)+ transhydrogenase subunit alpha: pntA (NCTC11636_01081); proton-translocating NAD(P)+ transhydrogenase subunit beta: pntB (NCTC11636_01082).
- Nicotinamide D-ribonucleotide => Nicotinamide-beta-riboside. Nicotinamide D-ribonucleotide + H2O <=> Nicotinamide-beta-riboside + Orthophosphate (R02323, EC 3.1.3.5). Catalysed by 5'-nucleotidase: yfkN.
- Nicotinamide-beta-riboside <=> Nicotinamide. Nicotinamide-beta-riboside + Orthophosphate <=> Nicotinamide + alpha-D-Ribose 1-phosphate (R02294, EC 2.4.2.1). Catalysed by purine-nucleoside phosphorylase: NCTC11636_01852, punA; purine-nucleoside phosphorylase: deoD.
- Nicotinamide-beta-riboside => Nicotinamide D-ribonucleotide. ATP + Nicotinamide-beta-riboside <=> ADP + Nicotinamide D-ribonucleotide (R02324, EC 2.7.1.22). Catalysed by HTH-type transcriptional regulator, transcriptional repressor of NAD biosynthesis genes: nadR.
